A KEGG organism pathway
Organism: Actinomyces israelii (Prokaryotes > Bacteria > Actinomycetota > Actinomyces)
Derived from the reference map by orthology, which does not show that the pathway is active here.

Interactions and regulation (reference wiring, genes placed by orthology):
* Orthophosphate is linked to senX3 (relation type not given).
* senX3 activates regX3_2 by phosphorylation.
* regX3_2 induces expression of senX3.
* desK_3 activates uhpA by phosphorylation.
* CO is linked to devS (relation type not given).
* devS activates devR by phosphorylation.
* Nitric oxide is linked to devS (relation type not given).
* yycG activates mtrA by phosphorylation.
* mtrA induces expression of dnaA.

Genes:
* hupR1 (NCTC12972_01976): Hydrogenase transcriptional regulatory protein hupR1 [K07657]
* senX3 (NCTC12972_02126): Signal-transduction histidine kinase senX3 [K07768; EC 2.7.13.3]
* regX3_2 (NCTC12972_02127): Sensory transduction protein regX3 [K07776]
* degP (NCTC12972_00132): Periplasmic serine endoprotease DegP precursor [K08372; EC 3.4.21.-]
* yycG (NCTC12972_00227): Sensor histidine kinase YycG [K07654; EC 2.7.13.3]
* mtrA (NCTC12972_00226): DNA-binding response regulator mtrA [K07670]
* dnaA (NCTC12972_01919): Chromosomal replication initiator protein DnaA [K02313]
* maeB (NCTC12972_00398): NADP-dependent malic enzyme [K00027; EC 1.1.1.38]
* uhpT (NCTC12972_00930): Hexose phosphate transport protein [K07784]
* desK_3 (NCTC12972_01186): Sensor histidine kinase desK [K07778; EC 2.7.13.3]
* uhpA (NCTC12972_01187): Transcriptional regulatory protein uhpA [K07693]
* devS (NCTC12972_01104): Redox sensor histidine kinase response regulator devS [K07682; EC 2.7.13.3]
* devR (NCTC12972_01105): Transcriptional regulatory protein devR (dosR) [K07695]
* ptlH (NCTC12972_02096): Pertussis toxin liberation protein H [K02283; EC 7.4.2.8]
* NCTC12972_01258: Type IV secretion system protein virB11 [K02283; EC 7.4.2.8]
* NCTC12972_01735: Type IV secretion system protein virB11 [K02283; EC 7.4.2.8]
* NCTC12972_02097: Flp pilus assembly protein TadB [K12510]
* NCTC12972_01257: Flp pilus assembly protein TadB [K12510]
* NCTC12972_01736: Flp pilus assembly protein TadB [K12510]
* NCTC12972_01256: Flp pilus assembly protein TadB [K12511]
* glnA_1 (NCTC12972_00723): Probable glutamine synthetase 2 [K01915; EC 6.3.1.2]
* glnA_2 (NCTC12972_00729): Glutamine synthetase 1 [K01915; EC 6.3.1.2]
* crp (NCTC12972_02088): cAMP regulatory protein [K10914]
* cydA (NCTC12972_01100): Cytochrome d ubiquinol oxidase subunit 1 [K00425; EC 7.1.1.7]
* cydB (NCTC12972_01101): Cytochrome d ubiquinol oxidase subunit 2 [K00426; EC 7.1.1.7]
* wzb (NCTC12972_00415): Low molecular weight protein-tyrosine-phosphatase wzb [K25307; EC 3.1.3.48]
* ptpA_2 (NCTC12972_02004): Probable low molecular weight protein-tyrosine-phosphatase [K25307; EC 3.1.3.48]

This pathway is Two-component system - Actinomyces israelii.
KEGG pathway air02020
Class: Environmental Information Processing > Signal transduction
